Benzoate degradation - Caulifigura coniformis
KEGG pathway ccos00362
Organism: Caulifigura coniformis (Prokaryotes > Bacteria > Planctomycetota > Caulifigura)
The steps and any description are KEGG's general ones. This genome's genes are matched to them by orthology.
Only part of this genome's gene assignments is listed here.
Class: Metabolism > Xenobiotics biodegradation and metabolism

## Reactions
3,4-Dihydroxybenzoate => 3-Carboxy-cis,cis-muconate. 3,4-Dihydroxybenzoate + Oxygen <=> 3-Carboxy-cis,cis-muconate (R01631, EC 1.13.11.3). Catalysed by protocatechuate 3,4-dioxygenase, beta subunit: pcaH (Pan44_00200).
